D-glycero-D-manno-heptose 7-phosphate biosynthesis in Candidatus Tachikawaea gelatinosa

Class: Carbohydrate biosynthesis. Proteins placed by automatic annotation (unreviewed entries).

Sub-pathway: D-glycero-alpha-D-manno-heptose 7-phosphate and D-glycero-beta-D-manno-heptose 7-phosphate from sedoheptulose 7-phosphate
Step 1 of 1: D-sedoheptulose-7-phosphate isomerase (EC 5.3.1.28). Genes: lpcA (TGUWTKB_5920, A0A090BWL5)
  2 D-sedoheptulose 7-phosphate = D-glycero-alpha-D-manno-heptose 7-phosphate + D-glycero-beta-D-manno-heptose 7-phosphate [RHEA:27489]
